CDP-diacylglycerol biosynthesis in Micromonospora endolithica

Class: Phospholipid metabolism. Proteins placed by automatic annotation (unreviewed entries).

Sub-pathway: CDP-diacylglycerol from sn-glycerol 3-phosphate
Step 3 of 3: phosphatidate cytidylyltransferase (EC 2.7.7.41). Genes: D7223_07345 (A0A3A9ZLV6)
  a 1,2-diacyl-sn-glycero-3-phosphate + CTP + H(+) = a CDP-1,2-diacyl-sn-glycerol + diphosphate [RHEA:16229]
